Organism: Tepidimonas taiwanensis. Proteins placed by automatic annotation (unreviewed entries).

Sub-pathway: dimethylallyl diphosphate from (2E)-4-hydroxy-3-methylbutenyl diphosphate
Step 1 of 1: 4-hydroxy-3-methylbut-2-enyl diphosphate reductase (EC 1.17.7.4). Genes: ispH (Ttaiw_02518, A0A554WYU4)
  dimethylallyl diphosphate + 2 oxidized [2Fe-2S]-[ferredoxin] + H2O = (2E)-4-hydroxy-3-methylbut-2-enyl diphosphate + 2 reduced [2Fe-2S]-[ferredoxin] + 2 H(+) [RHEA:24825]
  isopentenyl diphosphate + 2 oxidized [2Fe-2S]-[ferredoxin] + H2O = (2E)-4-hydroxy-3-methylbut-2-enyl diphosphate + 2 reduced [2Fe-2S]-[ferredoxin] + 2 H(+) [RHEA:24488]

Pathway: dimethylallyl diphosphate biosynthesis (isoprenoid biosynthesis) in Tepidimonas taiwanensis.
